Organism: Coniochaeta ligniaria NRRL 30616. Proteins placed by automatic annotation (unreviewed entries).

Sub-pathway: AMP from IMP
Step 1 of 2: adenylosuccinate synthase (EC 6.3.4.4). Genes: CONLIGDRAFT_581050 (A0A1J7IHW9)
  IMP + L-aspartate + GTP = N(6)-(1,2-dicarboxyethyl)-AMP + GDP + phosphate + 2 H(+) [RHEA:15753]
Step 2 of 2: adenylosuccinate lyase (EC 4.3.2.2). Genes: CONLIGDRAFT_654038 (A0A1J7IPB4)
  (2S)-2-[5-amino-1-(5-phospho-beta-D-ribosyl)imidazole-4-carboxamido]succinate = 5-amino-1-(5-phospho-beta-D-ribosyl)imidazole-4-carboxamide + fumarate [RHEA:23920]
  N(6)-(1,2-dicarboxyethyl)-AMP = fumarate + AMP [RHEA:16853]

Pathway: AMP biosynthesis via de novo pathway (purine metabolism) in Coniochaeta ligniaria NRRL 30616.
